L-ascorbate biosynthesis in Gossypium lobatum

Class: Cofactor biosynthesis. Proteins placed by automatic annotation (unreviewed entries).

Member: L-gulonolactone oxidase (EC 1.1.3.8). Genes: Golob_018947 (A0A7J8L5S3)
  L-gulono-1,4-lactone + O2 = L-ascorbate + H2O2 + H(+) [RHEA:32363]
